Organism: Affinirhizobium straminoryzae. Proteins placed by automatic annotation (unreviewed entries).

Member: alpha,alpha-trehalose-phosphate synthase (UDP-forming) (EC 2.4.1.15). Genes: otsA (FNA46_14005, A0A549T7N5)
  D-glucose 6-phosphate + UDP-alpha-D-glucose = alpha,alpha-trehalose 6-phosphate + UDP + H(+) [RHEA:18889]
Member: trehalose-phosphatase (EC 3.1.3.12). Genes: otsB (FNA46_14000, A0A549T7M7)
  alpha,alpha-trehalose 6-phosphate + H2O = alpha,alpha-trehalose + phosphate [RHEA:23420]
Other members. Genes: treZ (FNA46_11690, A0A549TAB1)

Pathway: trehalose biosynthesis (glycan biosynthesis) in Affinirhizobium straminoryzae.
